# Polyketide sugar unit biosynthesis - Arthrobacter sunyaminii
KEGG pathway asun00523
Organism: Arthrobacter sunyaminii (Prokaryotes > Bacteria > Actinomycetota > Arthrobacter)
The steps and any description are KEGG's general ones. This genome's genes are matched to them by orthology.
Class: Metabolism > Metabolism of terpenoids and polyketides

dTDP-L-Rha biosynthesis, Glc-1P => dTDP-L-Rha (module M00793, complete in this genome):
Step 1: D-Glucose 1-phosphate => dTDP-glucose. dTTP + D-Glucose 1-phosphate <=> Diphosphate + dTDP-glucose (R02328, EC 2.7.7.24). Catalysed by glucose-1-phosphate thymidylyltransferase: rfbA (KG104_13230).
Step 2: dTDP-glucose => dTDP-4-oxo-6-deoxy-D-glucose. dTDP-glucose <=> dTDP-4-oxo-6-deoxy-D-glucose + H2O (R06513, EC 4.2.1.46). Catalysed by dTDP-glucose 4,6-dehydratase: rfbB (KG104_13220).
Step 3: dTDP-4-oxo-6-deoxy-D-glucose <=> dTDP-4-dehydro-beta-L-rhamnose (R06514, EC 5.1.3.13). Catalysed by dTDP-4-dehydrorhamnose 3,5-epimerase/reductase: KG104_13215.
Step 4: dTDP-4-dehydro-beta-L-rhamnose => dTDP-L-rhamnose. dTDP-L-rhamnose + NADP+ <=> dTDP-4-dehydro-beta-L-rhamnose + NADPH + H+ (R02777, EC 1.1.1.133). Catalysed by dTDP-4-dehydrorhamnose 3,5-epimerase/reductase: KG104_13215.

Compounds on the reference map, across all species:
D-Glucose 1-phosphate; dTDP-4-dehydro-beta-L-rhamnose; dTDP-glucose; dTDP-6-deoxy-beta-L-talose; dTDP-L-rhamnose; dTDP-4-amino-4,6-dideoxy-D-glucose; dTDP-D-glucuronate; dTDP-3,4-dioxo-2,6-dideoxy-D-glucose; dTDP-D-fucose; dTDP-4-dimethylamino-4,6-dideoxy-5-C-methyl-D-allose; dTDP-4-oxo-5-C-methyl-L-rhamnose; dTDP-4-amino-4,6-dideoxy-5-C-methyl-D-allose; dTDP-4-oxo-6-deoxy-D-glucose; dTDP-3-oxo-6-deoxy-D-glucose; dTDP-3-oxo-4,6-dideoxy-D-glucose; dTDP-3-amino-3,4,6-trideoxy-D-glucose; dTDP-D-desosamine; dTDP-6-deoxy-D-allose; dTDP-3-methyl-4-oxo-2,6-dideoxy-L-allose; dTDP-L-mycarose; Maltol; dTDP-L-megosamine; dTDP-L-olivose; dTDP-L-oleandrose; dTDP-4-oxo-2,6-dideoxy-D-glucose; dTDP-3-amino-3,6-dideoxy-D-glucose; dTDP-4-oxo-6-deoxy-D-allose; dTDP-4-oxo-2,6-dideoxy-L-mannose; dTDP-4-oxo-2,6-dideoxy-D-allose; dTDP-D-mycaminose; dTDP-3-amino-2,3,6-trideoxy-4-keto-D-glucose; dTDP-5-dimethyl-L-lyxose; dTDP-3-oxo-2,6-dideoxy-D-glucose; dTDP-2,6-dideoxy-D-kanosamine; dTDP-D-angolosamine; dTDP-4-oxo-2,3,6-trideoxy-D-glucose; dTDP-4-amino-2,3,4,6-tetradeoxy-D-glucose; dTDP-D-forosamine; dTDP-3-methyl-4-oxo-2,6-dideoxy-D-glucose; dTDP-3-amino-3,6-dideoxy-alpha-D-galactopyranose; dTDP-3-dimethylamino-3,6-dideoxy-alpha-D-galactopyranose; dTDP-3-dehydro-6-deoxy-alpha-D-galactopyranose; dTDP-3-acetamido-3,6-dideoxy-alpha-D-galactopyranose; dTDP-alpha-D-fucofuranose; dTDP-3-O-methyl-4-oxo-2,6-dideoxy-L-mannose; dTDP-3-N,N-dimethylamino-2,3,6-trideoxy-4-keto-D-glucose; dTDP-3-N,N-dimethylamino-4-oxo-2,3,6-trideoxy-L-allose; dTDP-4-hydroxyamino-4,6-dideoxy-alpha-D-glucose; dTDP-4-deoxy-4-thio-alpha-D-digitoxose; dTDP-3-O-methyl-beta-L-rhamnose; dTDP-4-oxo-alpha-D-xylose; dTDP-4-oxo-2-deoxy-alpha-D-pentos-2-ene; dTDP-4-oxo-2-deoxy-beta-L-xylose; dTDP-4-amino-2,4-dideoxy-beta-L-xylose; dTDP-4-methylamino-2,4-dideoxy-beta-L-xylose; dTDP-4-ethylamino-3-O-methyl-2,4-dideoxy-L-threo-pentopyranose; dTDP-3-methyl-4-oxo-alpha-D-ribopyranose; dTDP-madurosamine

Modules complete in this genome:
- dTDP-L-Rha biosynthesis, Glc-1P => dTDP-L-Rha (M00793)

Related pathways:
- Novobiocin biosynthesis; Amino sugar and nucleotide sugar metabolism; Streptomycin biosynthesis
